L-lysine biosynthesis via AAA pathway in Yeosuana aromativorans

Class: Amino-acid biosynthesis. Proteins placed by automatic annotation (unreviewed entries).

Sub-pathway: L-lysine from L-alpha-aminoadipate (fungal route)
Step 3 of 3: saccharopine dehydrogenase (NAD(+), L-lysine-forming) (EC 1.5.1.7). Genes: GCM10007962_19940 (A0A8J3BPE3)
  L-saccharopine + NAD(+) + H2O = L-lysine + 2-oxoglutarate + NADH + H(+) [RHEA:12440]
